# Biosynthesis of various plant secondary metabolites - Pigmentibacter ruber GTC16762
KEGG pathway prur00999
Organism: Pigmentibacter ruber GTC16762
Derived from the reference map by orthology, which does not show that the pathway is active here.
Only part of this genome's gene assignments is listed here.
Class: Metabolism > Biosynthesis of other secondary metabolites

## Reactions
* L-Methionine => S-Adenosyl-L-methionine. Orthophosphate + Diphosphate + S-Adenosyl-L-methionine <=> ATP + L-Methionine + H2O (R00177, EC 2.5.1.6). Catalysed by S-adenosylmethionine synthetase: metK (GTC16762_01110).
